Organism: Carica papaya
Source: PapayaCyc enzyme list, placed on PMN pathways by enzyme name (computationally predicted pathway/genome database)

Steps:
1. (2E,6E)-farnesyl diphosphate + 3-methylbut-3-en-1-yl diphosphate => geranylgeranyl diphosphate + diphosphate (EC 2.5.1.29)
   enzyme: geranylgeranyl diphosphate synthase, encoded by EVM.TU.SUPERCONTIG_116.45, EVM.TU.SUPERCONTIG_12.296, EVM.TU.SUPERCONTIG_1272.2, EVM.TU.SUPERCONTIG_158.18, EVM.TU.SUPERCONTIG_20.129

Genes (5): EVM.TU.SUPERCONTIG_116.45, EVM.TU.SUPERCONTIG_12.296, EVM.TU.SUPERCONTIG_1272.2, EVM.TU.SUPERCONTIG_158.18, EVM.TU.SUPERCONTIG_20.129

This is the pathway geranylgeranyl diphosphate biosynthesis

Identifier: PWY-5120
Synonyms: GGPP biosynthesis
Pathway class: Geranylgeranyl Diphosphate Biosynthesis
Part of: superpathway of phylloquinol biosynthesis; superpathway of geranylgeranyldiphosphate biosynthesis I (via mevalonate); superpathway of geranylgeranyl diphosphate biosynthesis II (via MEP)
Linked pathways: (2E,6E)-farnesyl diphosphate -> trans, trans-farnesyl diphosphate biosynthesis
Evidence in the reference record: computational

Summary (from the reference record of this pathway):
General Information: Geranylgeranyl pyrophosphate (GGPP) is a crucial compound involved in the biosynthesis of a variety of terpenoids including chlorophylls, carotenoids, tocopherols, plastoquinones, and the plant hormones gibberellin and abscisic acid [PMID 12427975]. Moreover, GGPP is also used in posttranslational modifications of proteins (geranylgeranylation) which is important for membrane adhesion as well as the function of some proteins [PMID 11500541, 16183844]. In plants, GGPP is synthesized in two compartments at least: the cytosol and plastids. In both these compartments the formation of GGPP from isopentenyl pyrophosphate (IPP) and dimethylallyl pyrophosphate (DMAPP) is achieved through the same sequence of reactions, but the origin of the IPP and DMAPP differs. In the plastid, these compounds come from the methylerythritol phosphate pathway I whereas in the cytosol, they come from the mevalonate pathway I. The metabolic fate of GGPP also differs in the two compartments. Cytosolic GGPP is primarily used for protein geranylgeranylation whereas plastidic GGPP is used as an input into many important metabolic pathways [PMID 12427975].
